Organism: Acer truncatum
Source: MapMan bin assignment (PLAZA 5.0)

Genes assigned to this bin (1):
- Atru.chr5.2693

MapMan bin: Protein modification > glycosylation > N-linked glycosylation > complex N-glycan maturation > alpha-1,3-fucosyltransferase
Identifier: 18.1.1.6.8
Parent bin: Protein modification > glycosylation > N-linked glycosylation > complex N-glycan maturation
